Organism: Hufsiella arboris. Proteins placed by automatic annotation (unreviewed entries).

Sub-pathway: S-adenosyl-L-methionine from L-methionine
Step 1 of 1: methionine adenosyltransferase (EC 2.5.1.6). Genes: metK (GS399_11605, A0A7K1YC49)
  L-methionine + ATP + H2O = S-adenosyl-L-methionine + phosphate + diphosphate [RHEA:21080]

Pathway: S-adenosyl-L-methionine biosynthesis (amino-acid biosynthesis) in Hufsiella arboris.
